Pentose phosphate pathway in Actinobacillus succinogenes 130Z
Subsystem of EMBL GEMs Actinobacillus succinogenes 130Z, a genome-scale metabolic model of Actinobacillus succinogenes 130Z. It holds 12 reactions and 14 genes.
The model file names no subsystems; reactions are grouped by the subsystem or pathway that their identifiers have in BiGG, VMH, KEGG or MetaCyc, so a group may be only a fragment of its pathway.

reaction | equation | compartment | EC | gene rule | PMID
EDA: 2-dehydro-3-deoxy-phosphogluconate aldolase | 2-Dehydro-3-deoxy-D-gluconate 6-phosphate -> Glyceraldehyde 3-phosphate + Pyruvate | cytosol | 4.1.2.55 | WP_011978808.1 or WP_012073207.1 | -
TALA: Transaldolase | Glyceraldehyde 3-phosphate + Sedoheptulose 7-phosphate <-> D-Erythrose 4-phosphate + D-Fructose 6-phosphate | cytosol | 2.2.1.2 | WP_012072337.1 | -
FBA3: Sedoheptulose 1,7-bisphosphate D-glyceraldehyde-3-phosphate-lyase | Sedoheptulose 1,7-bisphosphate <-> Dihydroxyacetone phosphate + D-Erythrose 4-phosphate | cytosol | 4.1.2.13 | WP_012072291.1 | -
TKT2: Transketolase | D-Erythrose 4-phosphate + D-Xylulose 5-phosphate <-> D-Fructose 6-phosphate + Glyceraldehyde 3-phosphate | cytosol | 2.2.1.1 | WP_011978920.1 or (WP_011978826.1 and WP_011978827.1) | -
TKT1: Transketolase | Alpha-D-Ribose 5-phosphate + D-Xylulose 5-phosphate <-> Glyceraldehyde 3-phosphate + Sedoheptulose 7-phosphate | cytosol | 2.2.1.1 | WP_011978920.1 or (WP_011978826.1 and WP_011978827.1) | -
PFK_3: Phosphofructokinase (s7p) | ATP + Sedoheptulose 7-phosphate -> ADP + H+ + Sedoheptulose 1,7-bisphosphate | cytosol | 2.7.1.11 | WP_012072440.1 | -
G6PBDH: Beta-D-Glucose-6-phosphate NADP+ 1-oxoreductase | Nicotinamide adenine dinucleotide phosphate + Beta D glucose 6 phosphate -> 6-phospho-D-glucono-1,5-lactone + H+ + Nicotinamide adenine dinucleotide phosphate - reduced | cytosol | 1.1.1.49 | WP_011978883.1 | -
G6PDH2r: Glucose 6-phosphate dehydrogenase | D-Glucose 6-phosphate + Nicotinamide adenine dinucleotide phosphate <-> 6-phospho-D-glucono-1,5-lactone + H+ + Nicotinamide adenine dinucleotide phosphate - reduced | cytosol | 1.1.1.49 | WP_011978883.1 | -
PGL: 6-phosphogluconolactonase | 6-phospho-D-glucono-1,5-lactone + H2O -> 6-Phospho-D-gluconate + H+ | cytosol | 3.1.1.31 | WP_011978884.1 | -
GND: Phosphogluconate dehydrogenase | 6-Phospho-D-gluconate + Nicotinamide adenine dinucleotide phosphate -> CO2 + Nicotinamide adenine dinucleotide phosphate - reduced + D-Ribulose 5-phosphate | cytosol | 1.1.1.44 | WP_011978888.1 | -
RPE: Ribulose 5-phosphate 3-epimerase | D-Ribulose 5-phosphate <-> D-Xylulose 5-phosphate | cytosol | 5.1.3.1 | WP_011978874.1 | -
RPI: Ribose-5-phosphate isomerase | Alpha-D-Ribose 5-phosphate <-> D-Ribulose 5-phosphate | cytosol | 5.3.1.6 | WP_012073311.1 or WP_012073598.1 | -